Organism: Pedobacter ginsenosidimutans. Proteins placed by automatic annotation (unreviewed entries).

Sub-pathway: GMP from XMP (L-Gln route)
Step 1 of 1: GMP synthase (glutamine-hydrolyzing) (EC 6.3.5.2). Genes: guaA (ASU31_13285, A0A0T5VP43)
  XMP + L-glutamine + ATP + H2O = GMP + L-glutamate + AMP + diphosphate + 2 H(+) [RHEA:11680]

Pathway: GMP biosynthesis (purine metabolism) in Pedobacter ginsenosidimutans.
